# Chromatin organisation > post-translational histone modification > histone deacetylation > HD1 histone deacetylase family

Organism: Gossypium hirsutum
Source: MapMan bin assignment (PLAZA 5.0)

Chromatin organisation > post-translational histone modification > histone deacetylation > HD1 histone deacetylase family > class-I histone deacetylase activities (45):
- Gohir.A12G230800
- Gohir.D03G025900
- Gohir.A03G169000
- Gohir.D12G057700
- Gohir.D13G225800
- Gohir.D09G093800
- Gohir.D01G013000
- Gohir.A01G011800
- Gohir.A03G144200
- Gohir.D02G167400
- Gohir.D12G231900
- Gohir.A10G207200
- Gohir.A02G154600
- Gohir.A09G192100
- Gohir.D10G215300
- Gohir.D03G149800
- Gohir.D05G297300
- Gohir.D06G009300
- Gohir.D01G081800
- Gohir.D02G093900
- Gohir.D11G072600
- Gohir.A05G297400
- Gohir.A11G047800
- Gohir.A03G019200
- Gohir.A06G011900
- Gohir.A05G196500
- Gohir.D05G199600
- Gohir.A03G061700
- Gohir.D09G186400
- Gohir.A09G024000
- Gohir.A05G362400
- Gohir.A11G068400
- Gohir.D04G052000
- Gohir.A09G094200
- Gohir.D13G023500
- Gohir.D02G192200
- Gohir.A13G024600
- Gohir.D11G051400
- Gohir.A03G117100
- Gohir.A12G057900
- Gohir.A11G083500
- Gohir.D03G104300
- Gohir.D09G023200
- Gohir.A01G097200
- Gohir.D11G087600

Chromatin organisation > post-translational histone modification > histone deacetylation > HD1 histone deacetylase family > class-II histone deacetylase (8):
- Gohir.D13G225800
- Gohir.A05G383400
- Gohir.A13G221801
- Gohir.D03G096500
- Gohir.D12G265800
- Gohir.D04G031900
- Gohir.A03G069900
- Gohir.A12G265600

Chromatin organisation > post-translational histone modification > histone deacetylation > HD1 histone deacetylase family > class-III histone deacetylase (2):
- Gohir.A13G187100
- Gohir.D13G193900

Identifier: 12.3.2.1
Parent bin: Chromatin organisation > post-translational histone modification > histone deacetylation
Child terms with annotated genes: Chromatin organisation > post-translational histone modification > histone deacetylation > HD1 histone deacetylase family > class-I histone deacetylase activities (45); Chromatin organisation > post-translational histone modification > histone deacetylation > HD1 histone deacetylase family > class-II histone deacetylase (8); Chromatin organisation > post-translational histone modification > histone deacetylation > HD1 histone deacetylase family > class-III histone deacetylase (2)
